Circadian rhythm - fly - Hetaerina americana (American ruby spot damselfly)
KEGG pathway hamr04711
Organism: Hetaerina americana (American ruby spot damselfly) (Eukaryotes > Animals > Insects > other Insecta)
Genes are placed on KEGG's reference pathway by orthology. The organism may not use every step.
Class: Organismal Systems > Environmental adaptation

## Interactions and regulation (reference wiring, genes placed by orthology)
Key: -> activation, -| inhibition, => induced expression, =| repressed expression, --- binding, -+- dissociation, ..> indirect effect, -/- lost interaction, ... state change.
139687631 [GSK3B] phosphorylates tim
tim -> the complex of tim + 139690035 [CSNK1E]
the complex of tim + 139690035 [CSNK1E] ... the complex of 139690035 [CSNK1E] + tim
the complex of 139690035 [CSNK1E] + tim ... 139690035 [CSNK1E]
139690035 [CSNK1E] -| the complex of cyc + Clk
the complex of cyc + Clk => cwo; vri; 139692482 [HLF]; tim
139692482 [HLF] => Clk; cyc
vri =| Clk; cyc

## Genes
139690035: casein kinase I-like isoform X1 [K08960; EC 2.7.11.1]
Lsm12a (139698582): (RefSeq) protein LSM12 [K23643]
tim (139699036): (RefSeq) protein timeless isoform X1 [K12074]
Clk (139692520): (RefSeq) circadian locomoter output cycles protein kaput [K02223; EC 2.3.1.48]
cyc (139692804): (RefSeq) protein cycle [K02296]
cwo (139690146): (RefSeq) class E basic helix-loop-helix protein 40 [K27237]
vri (139700747): (RefSeq) nuclear factor interleukin-3-regulated protein [K12114]
139692482: thyrotroph embryonic factor-like [K09057]
139687631: glycogen synthase kinase-3 beta-like [K03083; EC 2.7.11.26]
